Lipoprotein biosynthesis (signal peptide cleavage) in Sulfurimonas gotlandica GD1

Class: Protein modification. Proteins placed by automatic annotation (unreviewed entries).

Other members. Genes: lspA (SMGD1_1198, B6BGU0)
